# Galactose metabolism - Phocoena sinus (vaquita)
KEGG pathway psiu00052
Organism: Phocoena sinus (vaquita) (Eukaryotes > Animals > Mammals > Artiodactyla)
Genes are placed on KEGG's reference pathway by orthology. The organism may not use every step.
Class: Metabolism > Carbohydrate metabolism

Galactose degradation, Leloir pathway, galactose => alpha-D-glucose-1P (module M00632, complete in this genome)
1) D-Galactose <=> alpha-D-Galactose (R10619, EC 5.1.3.3). Catalysed by aldose 1-epimerase: GALM (116764676).
2) alpha-D-Galactose => alpha-D-Galactose 1-phosphate. ATP + alpha-D-Galactose <=> ADP + alpha-D-Galactose 1-phosphate (R01092, EC 2.7.1.6). Catalysed by galactokinase: GALK1 (116746441).
3) alpha-D-Galactose 1-phosphate + UDP-glucose <=> UDP-alpha-D-galactose + D-Glucose 1-phosphate. UDP-glucose + alpha-D-Galactose 1-phosphate <=> D-Glucose 1-phosphate + UDP-alpha-D-galactose (R00955, EC 2.7.7.12). Catalysed by UDPglucose--hexose-1-phosphate uridylyltransferase: GALT (116755794).
4) UDP-alpha-D-galactose <=> UDP-glucose. UDP-glucose <=> UDP-alpha-D-galactose (R00291, EC 5.1.3.2). Catalysed by UDP-glucose 4-epimerase: GALE (116753388).

Further reactions
* D-Galactose <=> Galactitol. D-Galactose + NADH + H+ <=> Galactitol + NAD+ (R01093, EC 1.1.1.21). Catalysed by aldehyde reductase: 116759121, 116759585.
* D-Tagatose 6-phosphate <=> D-Tagatose 1,6-bisphosphate. D-Tagatose 6-phosphate + ATP <=> D-Tagatose 1,6-bisphosphate + ADP (R03236, EC 2.7.1.11). Catalysed by 6-phosphofructokinase 1: PFKP (116747794), PFKL (116753372), PFKM (116760160).
* D-Tagatose 6-phosphate <=> D-Tagatose 1,6-bisphosphate. CTP + D-Tagatose 6-phosphate <=> CDP + D-Tagatose 1,6-bisphosphate (R03237, EC 2.7.1.11). Catalysed by 6-phosphofructokinase 1: PFKP, PFKL, PFKM.
* D-Tagatose 6-phosphate <=> D-Tagatose 1,6-bisphosphate. UTP + D-Tagatose 6-phosphate <=> UDP + D-Tagatose 1,6-bisphosphate (R03238, EC 2.7.1.11). Catalysed by 6-phosphofructokinase 1: PFKP, PFKL, PFKM.
* D-Tagatose 6-phosphate <=> D-Tagatose 1,6-bisphosphate. ITP + D-Tagatose 6-phosphate <=> IDP + D-Tagatose 1,6-bisphosphate (R03239, EC 2.7.1.11). Catalysed by 6-phosphofructokinase 1: PFKP, PFKL, PFKM.
* D-Galactose <=> Galactitol. D-Galactose + NADPH + H+ <=> Galactitol + NADP+ (R01095, EC 1.1.1.21). Catalysed by aldehyde reductase: 116759121, 116759585.
* UDP-alpha-D-galactose => Lactose. UDP-alpha-D-galactose + D-Glucose <=> UDP + Lactose (R00503, EC 2.4.1.22). Catalysed by alpha-lactalbumin: LALBA (116760727); beta-1,4-galactosyltransferase 1: B4GALT1 (116755411); beta-1,4-galactosyltransferase 2: B4GALT2 (116753649).
* Lactose => alpha-D-Glucose + D-Galactose. Lactose + H2O <=> alpha-D-Glucose + D-Galactose (R01678, EC 3.2.1.108, 3.2.1.23). Catalysed by lactase-phlorizin hydrolase: LCT (116756492); beta-galactosidase: GLB1 (116761981).
* alpha-D-Glucose <=> alpha-D-Glucose 6-phosphate. ATP + alpha-D-Glucose <=> ADP + alpha-D-Glucose 6-phosphate (R01786, EC 2.7.1.1, 2.7.1.2). Catalysed by hexokinase: HK1 (116741742), HKDC1 (116741744), HK3 (116750935), HK2 (116764077); glucokinase: GCK (116759611).
* alpha-D-Glucose 6-phosphate <=> alpha-D-Glucose. alpha-D-Glucose 6-phosphate + H2O <=> alpha-D-Glucose + Orthophosphate (R01788, EC 3.1.3.9). Catalysed by glucose-6-phosphatase: 116739361, G6PC1 (116745075), G6PC3 (116746427), G6PC2 (116756289).
* alpha-D-Galactosyl-(1->3)-1D-myo-inositol <=> D-Galactose + myo-Inositol. alpha-D-Galactosyl-(1->3)-1D-myo-inositol + H2O <=> myo-Inositol + D-Galactose (R01194, EC 3.2.1.22). Catalysed by alpha-galactosidase: GLA (116747889).
* Raffinose => Sucrose. Raffinose + H2O <=> D-Galactose + Sucrose (R01103, EC 3.2.1.22). Catalysed by alpha-galactosidase: GLA.
* Sucrose => D-Glucose + D-Fructose. Sucrose + H2O <=> D-Fructose + D-Glucose (R00801, EC 3.2.1.10, 3.2.1.20, 3.2.1.48). Catalysed by sucrase-isomaltase: SI (116753068); maltase-glucoamylase: MGAM (116759211); lysosomal alpha-glucosidase: GAA (116745759); neutral alpha-glucosidase C: GANC (116747282).
* Melibiose => D-Galactose + D-Glucose. Melibiose + H2O <=> D-Galactose + D-Glucose (R01101, EC 3.2.1.22). Catalysed by alpha-galactosidase: GLA.
* Stachyose => D-Galactose + Raffinose. Stachyose + H2O <=> Raffinose + D-Galactose (R03634, EC 3.2.1.22). Catalysed by alpha-galactosidase: GLA.
* D-Gal alpha 1->6D-Gal alpha 1->6D-Glucose => Melibiose + D-Galactose. D-Gal alpha 1->6D-Gal alpha 1->6D-Glucose + H2O <=> D-Galactose + Melibiose (R05549, EC 3.2.1.22). Catalysed by alpha-galactosidase: GLA.
* D-Glucose 1-phosphate <=> UDP-glucose. UTP + D-Glucose 1-phosphate <=> Diphosphate + UDP-glucose (R00289, EC 2.7.7.9). Catalysed by UTP--glucose-1-phosphate uridylyltransferase: UGP2 (116764108).
* D-Glucose 1-phosphate <=> alpha-D-Glucose 6-phosphate (R00959, EC 5.4.2.2). Catalysed by phosphoglucomutase: PGM1 (116762233); phosphoglucomutase / phosphopentomutase: PGM2 (116754152).
* 3-beta-D-Galactosyl-sn-glycerol <=> Glycerol + D-Galactose. 3-beta-D-Galactosyl-sn-glycerol + H2O <=> D-Galactose + Glycerol (R01104, EC 3.2.1.22). Catalysed by alpha-galactosidase: GLA.
* Epimelibiose <=> D-Mannose + D-Galactose. Epimelibiose + H2O <=> D-Mannose + D-Galactose (R01329, EC 3.2.1.22). Catalysed by alpha-galactosidase: GLA.
* Melibiitol <=> D-Sorbitol + D-Galactose. Melibiitol + H2O <=> D-Sorbitol + D-Galactose (R02926, EC 3.2.1.22). Catalysed by alpha-galactosidase: GLA.

Modules complete in this genome
* Galactose degradation, Leloir pathway, galactose => alpha-D-glucose-1P (M00632)
* UDP-Gal biosynthesis, Gal => UDP-Gal (M00554)
